Organism: Eragrostis curvula
Source: MapMan bin assignment (PLAZA 5.0)

Component ALA (16):
EJB05_06809, EJB05_44862, EJB05_32392, EJB05_41299, EJB05_49587, EJB05_22684, EJB05_40776, EJB05_50251, EJB05_51283, EJB05_22691, EJB05_37233, EJB05_17544, EJB05_17565, EJB05_06812, EJB05_34561, EJB05_44868

Regulatory component ALIS (6):
EJB05_04160, EJB05_04175, EJB05_08231, EJB05_24545, EJB05_36688, EJB05_41861

MapMan bin: Solute transport > primary active transport > P-type ATPase superfamily > P4 family > phospholipid flippase complex
Identifier: 24.1.2.4.1
Parent bin: Solute transport > primary active transport > P-type ATPase superfamily > P4 family
Child terms with annotated genes: Solute transport > primary active transport > P-type ATPase superfamily > P4 family > phospholipid flippase complex > P4-type ATPase component ALA (16); Solute transport > primary active transport > P-type ATPase superfamily > P4 family > phospholipid flippase complex > regulatory component ALIS (6)
